# evm.TU.supercontig_16.148 targets

Organism: Carica papaya
Source: PlantRegMap
Method: promoter scan with the factor's binding motif, no further support

Genes with the motif in their promoter (993):
evm.TU.supercontig_1868.2, evm.TU.supercontig_2.282, evm.TU.supercontig_17.196, evm.TU.supercontig_80.109, evm.TU.supercontig_6.8, evm.TU.supercontig_44.96, evm.TU.supercontig_64.104, evm.TU.supercontig_53.160, evm.TU.supercontig_75.82, evm.TU.supercontig_6.267, evm.TU.supercontig_775.2, evm.TU.supercontig_136.1, evm.TU.supercontig_2747.1, evm.TU.supercontig_25.194, evm.TU.supercontig_19.236, evm.TU.supercontig_1.382, evm.TU.supercontig_10.152, evm.TU.supercontig_189.8, evm.TU.supercontig_49.26, evm.TU.supercontig_4.155, evm.TU.supercontig_62.5, evm.TU.supercontig_9.117, evm.TU.supercontig_6.236, evm.TU.supercontig_136.31, evm.TU.supercontig_25.68,
evm.TU.supercontig_69.68, evm.TU.supercontig_24.16, evm.TU.supercontig_163.14, evm.TU.supercontig_1258.2, evm.TU.supercontig_74.77, evm.TU.supercontig_13.236, evm.TU.supercontig_32.139, evm.TU.supercontig_147.12, evm.TU.supercontig_3.134, evm.TU.supercontig_52.85, evm.TU.supercontig_30.128, evm.TU.supercontig_9.135, evm.TU.supercontig_126.34, evm.TU.supercontig_2.432, evm.TU.supercontig_0.133, evm.TU.supercontig_55.149, evm.TU.supercontig_157.29, evm.TU.supercontig_570.4, evm.TU.supercontig_776.6, evm.TU.contig_46915, evm.TU.supercontig_0.85, evm.TU.supercontig_15.16, evm.TU.supercontig_60.4, evm.TU.supercontig_235.19, evm.TU.supercontig_2719.2,
evm.TU.supercontig_103.62, evm.TU.supercontig_75.103, evm.TU.supercontig_190.1, gevm.TU.contig_29104.2, evm.TU.supercontig_19.238, evm.TU.supercontig_103.66, evm.TU.supercontig_66.86, evm.TU.supercontig_173.20, evm.TU.supercontig_1.100, evm.TU.supercontig_20.183, evm.TU.supercontig_13.249, evm.TU.supercontig_2.144, evm.TU.supercontig_127.12, evm.TU.supercontig_19.17, evm.TU.supercontig_87.62, evm.TU.supercontig_76.62, evm.TU.supercontig_216.12, evm.TU.supercontig_107.129, evm.TU.supercontig_128.50, evm.TU.contig_40355, evm.TU.supercontig_3.484, evm.TU.supercontig_7.240, evm.TU.supercontig_54.43, evm.TU.supercontig_4.72, evm.TU.supercontig_36.8,
evm.TU.supercontig_152.22, evm.TU.supercontig_98.45, evm.TU.supercontig_46.188, evm.TU.supercontig_852.1, evm.TU.supercontig_224.1, evm.TU.supercontig_1458.2, evm.TU.contig_36927, evm.TU.supercontig_277.14, evm.TU.supercontig_75.23, evm.TU.supercontig_30.141, evm.TU.supercontig_52.140, evm.TU.supercontig_9.30, evm.TU.supercontig_117.65, evm.TU.contig_30780, evm.TU.supercontig_133.8, evm.TU.supercontig_209.41, evm.TU.supercontig_99.35, evm.TU.supercontig_28.14, evm.TU.supercontig_81.145, evm.TU.supercontig_10.157, evm.TU.supercontig_37.123, evm.TU.supercontig_117.86, evm.TU.contig_42046, evm.TU.supercontig_88.13, evm.TU.supercontig_40.23,
evm.TU.supercontig_71.45, evm.TU.supercontig_166.34, evm.TU.supercontig_33.12, evm.TU.supercontig_0.117, evm.TU.supercontig_65.72, evm.TU.supercontig_21.162, evm.TU.contig_42166, evm.TU.supercontig_80.125, evm.TU.supercontig_970.1, evm.TU.supercontig_9.329, evm.TU.supercontig_29.1, evm.TU.supercontig_3.152, evm.TU.supercontig_264.9, evm.TU.supercontig_66.34, evm.TU.supercontig_25.129, evm.TU.supercontig_1507.1, evm.TU.contig_29070, evm.TU.supercontig_83.81, evm.TU.supercontig_9.15, evm.TU.supercontig_46.186, evm.TU.supercontig_138.3, evm.TU.supercontig_81.156, evm.TU.supercontig_390.8, evm.TU.supercontig_183.14, evm.TU.supercontig_813.1,
gevm.TU.contig_40521.2, evm.TU.supercontig_55.103, evm.TU.supercontig_5.212, evm.TU.supercontig_37.121, evm.TU.supercontig_50.162, evm.TU.supercontig_165.40, evm.TU.supercontig_130.73, evm.TU.supercontig_26.231, evm.TU.supercontig_1116.2, evm.TU.supercontig_167.7, evm.TU.supercontig_81.131, evm.TU.contig_38612, evm.TU.supercontig_21.169, evm.TU.supercontig_85.83, evm.TU.supercontig_2646.1, evm.TU.supercontig_53.2, evm.TU.supercontig_40.42, evm.TU.supercontig_155.30, evm.TU.supercontig_81.130, evm.TU.supercontig_49.156, evm.TU.supercontig_89.9, evm.TU.supercontig_218.1, evm.TU.supercontig_2587.1, evm.TU.supercontig_18.233, evm.TU.supercontig_1.406,
evm.TU.supercontig_14.4, evm.TU.contig_33094, evm.TU.supercontig_26.141, evm.TU.supercontig_58.77, evm.TU.supercontig_165.4, evm.TU.supercontig_3458.2, evm.TU.supercontig_119.11, evm.TU.supercontig_19.266, evm.TU.supercontig_187.27, evm.TU.supercontig_28.2, evm.TU.supercontig_3.234, evm.TU.supercontig_66.106, evm.TU.supercontig_136.78, evm.TU.supercontig_249.17, evm.TU.supercontig_4.150, evm.TU.supercontig_6.259, evm.TU.contig_28668, evm.TU.supercontig_4.114, evm.TU.supercontig_51.18, evm.TU.supercontig_953.3, evm.TU.supercontig_85.7, evm.TU.supercontig_8.73, evm.TU.supercontig_43.138, evm.TU.supercontig_107.3, evm.TU.supercontig_35.53,
evm.TU.supercontig_104.45, evm.TU.supercontig_14.217, evm.TU.supercontig_27.16, evm.TU.supercontig_170.36, evm.TU.supercontig_5.317, evm.TU.supercontig_1212.1, evm.TU.supercontig_9.49, evm.TU.supercontig_25.111, evm.TU.supercontig_20.89, evm.TU.supercontig_1.369, evm.TU.supercontig_3.259, evm.TU.supercontig_54.5, evm.TU.supercontig_2055.2, evm.TU.supercontig_18.118, evm.TU.supercontig_3887.1, evm.TU.supercontig_56.31, evm.TU.supercontig_140.11, evm.TU.supercontig_30.96, evm.TU.supercontig_5.195, evm.TU.supercontig_16.199, evm.TU.supercontig_2.399, evm.TU.supercontig_41.83, evm.TU.supercontig_117.66, gevm.TU.contig_42550.3, evm.TU.supercontig_84.105,
evm.TU.supercontig_131.36, evm.TU.supercontig_52.79, evm.TU.supercontig_152.21, evm.TU.supercontig_35.62, evm.TU.supercontig_1080.2, evm.TU.contig_30355, evm.TU.supercontig_9.48, evm.TU.supercontig_6.269, evm.TU.supercontig_84.28, evm.TU.supercontig_47.37, evm.TU.supercontig_6.251, evm.TU.supercontig_854.3, evm.TU.contig_43902, evm.TU.supercontig_1565.1, evm.TU.supercontig_53.82, evm.TU.supercontig_1.60, evm.TU.supercontig_5.165, evm.TU.supercontig_80.47, evm.TU.supercontig_353.5, evm.TU.supercontig_18.153, evm.TU.supercontig_46.164, evm.TU.supercontig_117.75, evm.TU.supercontig_114.33, evm.TU.contig_43067, evm.TU.supercontig_22.47,
evm.TU.supercontig_89.40, evm.TU.contig_30479, evm.TU.supercontig_33.43, evm.TU.supercontig_146.73, evm.TU.supercontig_41.67, evm.TU.contig_44628, evm.TU.supercontig_26.204, evm.TU.supercontig_6.227, evm.TU.supercontig_13.198, evm.TU.supercontig_86.33, evm.TU.supercontig_197.6, evm.TU.supercontig_1.46, evm.TU.supercontig_129.10, evm.TU.supercontig_19.258, evm.TU.supercontig_66.71, evm.TU.supercontig_688.2, evm.TU.supercontig_30.51, evm.TU.supercontig_36.92, evm.TU.supercontig_6.122, evm.TU.supercontig_74.50, evm.TU.supercontig_21.42, evm.TU.supercontig_40.96, evm.TU.supercontig_55.83, gevm.TU.contig_26396.2, evm.TU.supercontig_221.18,
evm.TU.supercontig_152.47, evm.TU.supercontig_4.116, evm.TU.supercontig_3.122, evm.TU.supercontig_85.110, evm.TU.supercontig_3.214, evm.TU.contig_35461, evm.TU.supercontig_139.33, evm.TU.supercontig_1.250, evm.TU.supercontig_73.28, evm.TU.supercontig_119.6, evm.TU.supercontig_115.4, evm.TU.supercontig_21.195, evm.TU.supercontig_34.187, evm.TU.supercontig_228.5, evm.TU.supercontig_51.155, evm.TU.supercontig_23.52, evm.TU.supercontig_18.241, evm.TU.supercontig_36.192, evm.TU.supercontig_78.84, evm.TU.supercontig_1105.3, evm.TU.supercontig_12.5, evm.TU.supercontig_152.34, evm.TU.supercontig_83.80, evm.TU.supercontig_928.1, evm.TU.supercontig_200.6,
evm.TU.supercontig_46.44, gevm.TU.contig_26396.1, evm.TU.supercontig_1.184, evm.TU.supercontig_6.398, evm.TU.contig_30056, evm.TU.supercontig_87.106, evm.TU.supercontig_8.208, evm.TU.supercontig_83.73, evm.TU.contig_39806, evm.TU.supercontig_5.220, evm.TU.supercontig_5.116, evm.TU.supercontig_26.266, evm.TU.supercontig_46.95, evm.TU.contig_36981, evm.TU.supercontig_5.65, evm.TU.supercontig_124.49, evm.TU.supercontig_65.76, evm.TU.supercontig_169.48, evm.TU.supercontig_285.3, evm.TU.supercontig_528.1, evm.TU.supercontig_2.237, evm.TU.supercontig_55.73, evm.TU.supercontig_58.10, evm.TU.supercontig_180.13, evm.TU.supercontig_69.75,
evm.TU.supercontig_106.86, evm.TU.supercontig_2.214, evm.TU.contig_39301, evm.TU.supercontig_11.141, evm.TU.supercontig_44.4, evm.TU.supercontig_2.273, evm.TU.supercontig_46.25, evm.TU.supercontig_80.121, evm.TU.supercontig_3.239, evm.TU.supercontig_36.179, evm.TU.supercontig_116.79, evm.TU.contig_38700, evm.TU.supercontig_13.158, evm.TU.contig_35494, evm.TU.supercontig_137.19, evm.TU.supercontig_22.52, evm.TU.supercontig_29.130, evm.TU.supercontig_242.2, evm.TU.supercontig_282.14, evm.TU.supercontig_29.133, evm.TU.supercontig_131.54, evm.TU.supercontig_52.42, evm.TU.supercontig_106.92, evm.TU.supercontig_139.76, evm.TU.supercontig_52.57,
evm.TU.supercontig_38.17, evm.TU.contig_34582, evm.TU.supercontig_106.61, evm.TU.supercontig_66.67, evm.TU.supercontig_109.43, evm.TU.supercontig_13.145, evm.TU.supercontig_184.27, evm.TU.supercontig_29.136, evm.TU.supercontig_91.33, evm.TU.supercontig_199.21, evm.TU.supercontig_60.54, evm.TU.contig_36540, evm.TU.contig_38868, evm.TU.supercontig_5.333, evm.TU.supercontig_106.64, evm.TU.contig_27558, evm.TU.supercontig_84.47, evm.TU.supercontig_17.9, evm.TU.supercontig_80.48, evm.TU.contig_34278, evm.TU.supercontig_158.11, evm.TU.supercontig_55.64, evm.TU.supercontig_69.20, evm.TU.supercontig_263.25, evm.TU.supercontig_72.47,
evm.TU.supercontig_8.89, evm.TU.supercontig_152.71, evm.TU.supercontig_86.61, evm.TU.supercontig_10.162, evm.TU.supercontig_50.123, evm.TU.supercontig_27.150, evm.TU.supercontig_21.107, evm.TU.supercontig_104.23, evm.TU.supercontig_49.94, evm.TU.supercontig_37.109, evm.TU.supercontig_98.18, evm.TU.supercontig_9.286, gevm.TU.contig_27553.1, evm.TU.supercontig_48.106, evm.TU.supercontig_32.152, evm.TU.supercontig_18.198, evm.TU.supercontig_16.197, evm.TU.supercontig_3.181, evm.TU.supercontig_7.71, evm.TU.supercontig_113.62, evm.TU.supercontig_19.189, evm.TU.supercontig_3.198, evm.TU.contig_34168, evm.TU.supercontig_200.27, evm.TU.supercontig_16.3,
evm.TU.supercontig_55.135, evm.TU.supercontig_166.24, evm.TU.supercontig_5.313, evm.TU.supercontig_114.34, evm.TU.supercontig_1834.2, evm.TU.supercontig_2.53, evm.TU.supercontig_9.227, evm.TU.supercontig_166.41, evm.TU.supercontig_28.113, evm.TU.contig_30198, gevm.TU.contig_34457.1, evm.TU.supercontig_119.89, evm.TU.supercontig_544.4, evm.TU.supercontig_11.134, evm.TU.contig_33001, evm.TU.supercontig_83.8, evm.TU.supercontig_739.1, evm.TU.supercontig_14.69, evm.TU.supercontig_54.20, evm.TU.supercontig_6.368, evm.TU.supercontig_33.137, evm.TU.supercontig_84.83, evm.TU.supercontig_84.76, evm.TU.supercontig_128.8, evm.TU.contig_40702,
evm.TU.supercontig_88.43, evm.TU.supercontig_39.121, evm.TU.supercontig_76.42, evm.TU.supercontig_5.96, evm.TU.supercontig_1.327, evm.TU.supercontig_8.140, evm.TU.contig_40050, evm.TU.supercontig_42.146, evm.TU.supercontig_21.40, evm.TU.supercontig_2.122, evm.TU.supercontig_76.8, evm.TU.supercontig_38.11, evm.TU.supercontig_2.335, evm.TU.supercontig_86.10, evm.TU.supercontig_6.231, evm.TU.supercontig_8.160, evm.TU.supercontig_163.2, evm.TU.supercontig_95.62, evm.TU.supercontig_95.53, evm.TU.supercontig_160.30, evm.TU.supercontig_9.352, evm.TU.supercontig_357.9, evm.TU.supercontig_6.54, evm.TU.contig_40896, evm.TU.supercontig_373.7,
evm.TU.supercontig_49.28, evm.TU.supercontig_26.17, evm.TU.supercontig_74.11, evm.TU.contig_42760, evm.TU.supercontig_4056.1, evm.TU.supercontig_4.177, evm.TU.supercontig_4.168, evm.TU.supercontig_46.55, evm.TU.supercontig_107.86, evm.TU.supercontig_8.17, evm.TU.supercontig_198.11, evm.TU.supercontig_99.50, evm.TU.supercontig_43.110, evm.TU.supercontig_118.29, evm.TU.contig_29422, evm.TU.supercontig_6.393, evm.TU.contig_32159, evm.TU.supercontig_3.287, evm.TU.supercontig_21.159, evm.TU.supercontig_808.3, evm.TU.supercontig_4.178, evm.TU.supercontig_139.23, evm.TU.contig_36658, evm.TU.supercontig_9.279, evm.TU.supercontig_58.79,
evm.TU.supercontig_49.66, evm.TU.contig_36555, evm.TU.supercontig_73.42, evm.TU.supercontig_2215.2, evm.TU.supercontig_3.422, evm.TU.supercontig_104.81, evm.TU.supercontig_2112.1, evm.TU.supercontig_6.178, evm.TU.supercontig_53.164, evm.TU.supercontig_2.345, evm.TU.supercontig_37.171, evm.TU.supercontig_3.434, evm.TU.supercontig_2.75, evm.TU.supercontig_117.52, evm.TU.supercontig_109.38, evm.TU.supercontig_112.27, evm.TU.supercontig_27.228, evm.TU.supercontig_151.31, evm.TU.supercontig_19.250, evm.TU.supercontig_58.109, evm.TU.supercontig_106.81, evm.TU.supercontig_189.13, evm.TU.supercontig_117.14, evm.TU.supercontig_9.141, evm.TU.supercontig_13.61,
evm.TU.supercontig_107.32, evm.TU.supercontig_198.4, gevm.TU.contig_31068.3, evm.TU.supercontig_45.19, evm.TU.supercontig_35.34, evm.TU.supercontig_55.178, evm.TU.supercontig_104.73, evm.TU.supercontig_177.3, evm.TU.supercontig_21.210, evm.TU.supercontig_2.134, evm.TU.supercontig_25.174, evm.TU.supercontig_25.158, evm.TU.supercontig_106.66, evm.TU.supercontig_81.90, evm.TU.supercontig_12.249, evm.TU.contig_41957, evm.TU.supercontig_36.67, evm.TU.supercontig_6.53, evm.TU.supercontig_6.401, evm.TU.supercontig_56.94, evm.TU.supercontig_9.356, evm.TU.supercontig_3.146, evm.TU.supercontig_110.2, evm.TU.supercontig_2692.2, evm.TU.supercontig_37.170,
evm.TU.supercontig_73.7, evm.TU.supercontig_21.65, evm.TU.contig_39307, evm.TU.supercontig_12.132, evm.TU.supercontig_9.389, evm.TU.contig_38263, evm.TU.supercontig_7.227, evm.TU.supercontig_81.148, evm.TU.supercontig_14.181, evm.TU.supercontig_1017.1, evm.TU.supercontig_720.3, evm.TU.supercontig_1152.1, evm.TU.supercontig_132.17, evm.TU.supercontig_25.172, evm.TU.supercontig_756.4, evm.TU.supercontig_1420.3, gevm.TU.contig_32743.1, evm.TU.supercontig_13.21, evm.TU.supercontig_46.45, evm.TU.supercontig_7.265, evm.TU.supercontig_245.4, evm.TU.supercontig_152.70, evm.TU.supercontig_530.3, evm.TU.supercontig_5.107, evm.TU.supercontig_1017.3,
evm.TU.supercontig_5.290, evm.TU.supercontig_104.40, evm.TU.supercontig_12.6, evm.TU.supercontig_128.7, evm.TU.supercontig_43.57, evm.TU.supercontig_173.40, evm.TU.supercontig_12.59, evm.TU.supercontig_12.292, evm.TU.supercontig_96.47, evm.TU.supercontig_2.39, evm.TU.supercontig_557.3, evm.TU.supercontig_25.150, evm.TU.supercontig_5.90, evm.TU.supercontig_357.8, evm.TU.supercontig_0.202, evm.TU.supercontig_84.55, evm.TU.supercontig_425.4, evm.TU.supercontig_18.50, evm.TU.supercontig_14.162, evm.TU.supercontig_9.97, evm.TU.supercontig_475.1, evm.TU.supercontig_1618.1, evm.TU.supercontig_59.64, evm.TU.supercontig_250.6, evm.TU.supercontig_1377.1,
evm.TU.supercontig_9.186, evm.TU.supercontig_48.4, evm.TU.supercontig_8.85, evm.TU.supercontig_16.23, evm.TU.supercontig_4.149, evm.TU.supercontig_1.371, evm.TU.supercontig_95.14, evm.TU.supercontig_164.6, evm.TU.supercontig_123.41, evm.TU.supercontig_179.47, evm.TU.supercontig_2742.1, evm.TU.supercontig_39.38, evm.TU.supercontig_1.24, evm.TU.supercontig_89.42, evm.TU.supercontig_19.262, evm.TU.supercontig_209.13, evm.TU.supercontig_1452.1, evm.TU.supercontig_27.227, gevm.TU.contig_42663.2, evm.TU.supercontig_97.7, evm.TU.supercontig_1142.2, evm.TU.supercontig_217.22, evm.TU.supercontig_39.1, evm.TU.supercontig_53.59, evm.TU.supercontig_30.94,
evm.TU.supercontig_1.370, evm.TU.supercontig_104.43, evm.TU.supercontig_55.111, evm.TU.supercontig_7.103, evm.TU.contig_47843, evm.TU.supercontig_414.4, evm.TU.supercontig_5.120, evm.TU.supercontig_3.203, evm.TU.supercontig_49.27, evm.TU.supercontig_127.5, evm.TU.supercontig_4022.1, evm.TU.supercontig_6.169, evm.TU.supercontig_12.286, evm.TU.supercontig_40.22, evm.TU.supercontig_18.98, evm.TU.supercontig_60.57, evm.TU.supercontig_1205.2, evm.TU.supercontig_19.191, evm.TU.supercontig_37.131, evm.TU.supercontig_55.28, evm.TU.contig_42604, evm.TU.supercontig_104.101, evm.TU.supercontig_91.79, evm.TU.supercontig_78.52, evm.TU.supercontig_24.61,
evm.TU.supercontig_20.228, evm.TU.supercontig_157.31, evm.TU.supercontig_40.72, evm.TU.supercontig_178.38, evm.TU.supercontig_3.256, evm.TU.supercontig_165.14, evm.TU.supercontig_119.29, evm.TU.supercontig_17.192, evm.TU.supercontig_62.142, evm.TU.supercontig_50.22, evm.TU.supercontig_137.18, evm.TU.supercontig_155.26, evm.TU.supercontig_8.111, evm.TU.supercontig_20.33, evm.TU.supercontig_152.36, evm.TU.supercontig_15.1, evm.TU.supercontig_29.60, evm.TU.supercontig_488.2, evm.TU.supercontig_77.60, evm.TU.supercontig_38.24, evm.TU.supercontig_57.16, evm.TU.supercontig_22.24, evm.TU.supercontig_174.5, evm.TU.supercontig_20.30, evm.TU.supercontig_592.1,
evm.TU.supercontig_140.38, evm.TU.supercontig_74.15, evm.TU.supercontig_17.186, evm.TU.supercontig_200.2, evm.TU.supercontig_132.37, evm.TU.supercontig_55.120, evm.TU.contig_33250, evm.TU.supercontig_428.2, evm.TU.supercontig_20.68, evm.TU.contig_39996, evm.TU.supercontig_130.5, evm.TU.supercontig_10.240, evm.TU.supercontig_1369.3, evm.TU.supercontig_19.199, evm.TU.supercontig_5.135, evm.TU.supercontig_1.147, gevm.TU.contig_32972.1, evm.TU.supercontig_196.10, evm.TU.supercontig_27.18, evm.TU.supercontig_1.297, evm.TU.supercontig_2461.1, evm.TU.supercontig_199.17, evm.TU.supercontig_77.59, evm.TU.supercontig_83.5, evm.TU.supercontig_84.58,
evm.TU.supercontig_7.47, evm.TU.supercontig_78.2, evm.TU.supercontig_26.71, evm.TU.supercontig_63.29, evm.TU.supercontig_130.56, evm.TU.supercontig_43.157, evm.TU.supercontig_75.12, evm.TU.supercontig_45.42, evm.TU.supercontig_318.7, evm.TU.supercontig_1027.2, evm.TU.supercontig_216.6, evm.TU.supercontig_34.102, evm.TU.supercontig_110.43, evm.TU.contig_38753, evm.TU.supercontig_12.253, evm.TU.supercontig_3.301, evm.TU.supercontig_3.197, evm.TU.supercontig_52.101, evm.TU.supercontig_191.7, evm.TU.supercontig_98.69, evm.TU.supercontig_69.21, gevm.TU.contig_30173.1, evm.TU.supercontig_9.357, evm.TU.supercontig_101.29, evm.TU.supercontig_67.48,
evm.TU.supercontig_101.13, evm.TU.supercontig_247.8, evm.TU.supercontig_53.49, evm.TU.supercontig_64.150, evm.TU.supercontig_46.90, evm.TU.supercontig_233.26, evm.TU.supercontig_104.60, evm.TU.supercontig_1.383, evm.TU.supercontig_193.5, evm.TU.supercontig_53.45, evm.TU.supercontig_292.5, evm.TU.supercontig_3792.1, evm.TU.supercontig_414.5, evm.TU.supercontig_174.7, evm.TU.supercontig_260.7, evm.TU.supercontig_1258.3, evm.TU.supercontig_14.54, evm.TU.supercontig_162.37, evm.TU.supercontig_1427.1, evm.TU.supercontig_333.7, evm.TU.supercontig_939.2, evm.TU.supercontig_74.28, evm.TU.supercontig_152.60, evm.TU.supercontig_70.51, evm.TU.supercontig_130.61,
evm.TU.supercontig_5.279, evm.TU.supercontig_101.32, evm.TU.supercontig_20.234, evm.TU.supercontig_195.31, evm.TU.supercontig_29.29, evm.TU.supercontig_86.4, evm.TU.supercontig_53.48, evm.TU.supercontig_318.8, evm.TU.supercontig_37.169, evm.TU.supercontig_14.194, evm.TU.supercontig_2.95, evm.TU.supercontig_87.98, evm.TU.supercontig_48.234, evm.TU.supercontig_131.66, evm.TU.supercontig_49.136, evm.TU.supercontig_129.49, evm.TU.supercontig_3.466, evm.TU.supercontig_6.40, evm.TU.supercontig_12.251, evm.TU.supercontig_120.29, evm.TU.supercontig_367.5, evm.TU.supercontig_91.32, evm.TU.supercontig_21.147, evm.TU.supercontig_151.50, evm.TU.supercontig_3863.1,
evm.TU.supercontig_60.76, evm.TU.supercontig_196.4, evm.TU.supercontig_157.21, evm.TU.supercontig_8.113, evm.TU.supercontig_26.99, evm.TU.supercontig_84.78, evm.TU.contig_39174, evm.TU.supercontig_228.19, evm.TU.supercontig_71.51, evm.TU.supercontig_35.12, evm.TU.supercontig_47.29, gevm.TU.contig_27553.2, evm.TU.supercontig_1183.3, evm.TU.supercontig_66.97, evm.TU.supercontig_43.80, evm.TU.supercontig_38.54, evm.TU.supercontig_2.275, evm.TU.contig_38515, evm.TU.supercontig_71.14, evm.TU.supercontig_85.32, evm.TU.supercontig_104.63, evm.TU.supercontig_46.26, evm.TU.supercontig_128.30, evm.TU.supercontig_482.3, evm.TU.supercontig_59.130,
evm.TU.contig_32183, evm.TU.supercontig_43.79, evm.TU.supercontig_50.171, evm.TU.contig_47543, evm.TU.supercontig_65.109, evm.TU.supercontig_157.66, evm.TU.supercontig_15.132, evm.TU.supercontig_10.124, evm.TU.supercontig_34.56, evm.TU.supercontig_129.40, evm.TU.supercontig_9.326, evm.TU.supercontig_3.172, evm.TU.supercontig_108.78, evm.TU.supercontig_198.5, evm.TU.contig_44662, evm.TU.supercontig_21.211, evm.TU.supercontig_46.163, evm.TU.supercontig_51.50, evm.TU.supercontig_28.31, evm.TU.supercontig_37.195, evm.TU.supercontig_183.26, evm.TU.supercontig_8.204, evm.TU.supercontig_70.6, evm.TU.supercontig_99.55, evm.TU.supercontig_3.133,
evm.TU.supercontig_170.20, evm.TU.supercontig_129.39, evm.TU.supercontig_2619.1, evm.TU.supercontig_1.249, evm.TU.supercontig_20.185, evm.TU.supercontig_32.38, evm.TU.supercontig_7.153, evm.TU.supercontig_5.172, evm.TU.supercontig_8.135, evm.TU.supercontig_117.94, evm.TU.supercontig_166.23, evm.TU.supercontig_126.22, evm.TU.supercontig_3.394, evm.TU.supercontig_48.3, evm.TU.supercontig_6.70, evm.TU.supercontig_97.105, evm.TU.supercontig_37.85, evm.TU.contig_42596, evm.TU.supercontig_2178.1, evm.TU.supercontig_706.1, evm.TU.supercontig_50.70, evm.TU.supercontig_244.11, evm.TU.supercontig_5.242, evm.TU.supercontig_131.1, evm.TU.supercontig_29.89,
evm.TU.supercontig_120.40, evm.TU.supercontig_96.37, evm.TU.supercontig_187.24, evm.TU.supercontig_5.108, evm.TU.supercontig_5.218, evm.TU.supercontig_52.108, evm.TU.contig_39883, evm.TU.supercontig_6.95, evm.TU.supercontig_604.5, evm.TU.supercontig_2974.2, evm.TU.supercontig_151.38, evm.TU.supercontig_50.28, evm.TU.supercontig_62.54, evm.TU.supercontig_26.224, evm.TU.supercontig_3389.1, evm.TU.supercontig_39.29, evm.TU.contig_43223, evm.TU.supercontig_136.49, evm.TU.supercontig_19.162, evm.TU.supercontig_648.1, evm.TU.supercontig_62.11, gevm.TU.contig_33004.2, evm.TU.supercontig_333.5, evm.TU.supercontig_106.59, evm.TU.supercontig_333.6,
evm.TU.supercontig_5.314, evm.TU.contig_32995, evm.TU.supercontig_25.81, evm.TU.supercontig_9.220, evm.TU.supercontig_17.37, evm.TU.supercontig_114.43, evm.TU.supercontig_6.11, evm.TU.contig_47529, evm.TU.supercontig_116.5, evm.TU.supercontig_114.64, evm.TU.contig_35103, evm.TU.supercontig_64.134, evm.TU.supercontig_98.16, evm.TU.supercontig_26.53, evm.TU.supercontig_44.126, evm.TU.supercontig_71.62, gevm.TU.contig_30912.1, evm.TU.supercontig_165.42, evm.TU.contig_34680, evm.TU.supercontig_43.109, evm.TU.supercontig_9.334, evm.TU.supercontig_183.4, evm.TU.supercontig_75.87, evm.TU.supercontig_44.114, evm.TU.supercontig_1.387,
evm.TU.supercontig_91.31, evm.TU.supercontig_64.42, evm.TU.supercontig_5.183, evm.TU.supercontig_101.31, evm.TU.supercontig_66.109, evm.TU.supercontig_49.85, evm.TU.supercontig_36.147, evm.TU.supercontig_82.15, evm.TU.supercontig_60.31, evm.TU.supercontig_37.113, evm.TU.supercontig_29.100, evm.TU.contig_40737, evm.TU.supercontig_101.33, evm.TU.supercontig_1028.3, evm.TU.supercontig_9.134, evm.TU.supercontig_32.151, evm.TU.supercontig_15.91, evm.TU.supercontig_50.91, evm.TU.supercontig_97.6, evm.TU.supercontig_13.82, evm.TU.supercontig_273.6, evm.TU.supercontig_85.44, evm.TU.supercontig_119.97, evm.TU.supercontig_6.270, evm.TU.supercontig_1.381,
evm.TU.supercontig_151.55, evm.TU.supercontig_877.1, evm.TU.supercontig_98.43, evm.TU.supercontig_82.76, evm.TU.supercontig_157.8, evm.TU.supercontig_21.129, evm.TU.supercontig_81.147, evm.TU.supercontig_52.73, evm.TU.supercontig_9.210, evm.TU.supercontig_8.129, evm.TU.supercontig_75.73, evm.TU.contig_43128, evm.TU.supercontig_40.60, evm.TU.supercontig_15.108, evm.TU.supercontig_152.4, evm.TU.supercontig_85.122, evm.TU.supercontig_41.1, evm.TU.supercontig_167.24, evm.TU.supercontig_2.352, evm.TU.contig_37791, evm.TU.supercontig_2.82, evm.TU.supercontig_52.97, evm.TU.supercontig_677.2, evm.TU.supercontig_90.62, evm.TU.supercontig_211.36,
evm.TU.supercontig_51.158, evm.TU.supercontig_12.287, evm.TU.supercontig_19.129, evm.TU.supercontig_65.107, evm.TU.supercontig_1.386, evm.TU.contig_39061, evm.TU.supercontig_55.134, evm.TU.contig_45288, gevm.TU.contig_31827.3, gevm.TU.contig_35884.1, evm.TU.supercontig_73.15, evm.TU.supercontig_209.39, evm.TU.contig_33226, evm.TU.supercontig_58.11, evm.TU.supercontig_72.65, evm.TU.supercontig_1440.2, evm.TU.supercontig_3.395, evm.TU.supercontig_48.63, evm.TU.supercontig_79.22, evm.TU.supercontig_7.214, gevm.TU.contig_26789.5, evm.TU.supercontig_7.30, evm.TU.contig_47681, evm.TU.supercontig_1872.1, evm.TU.supercontig_138.43,
evm.TU.supercontig_121.21, evm.TU.supercontig_97.107, evm.TU.supercontig_70.42, evm.TU.supercontig_43.134, evm.TU.supercontig_70.63, evm.TU.contig_42382, evm.TU.supercontig_104.100, evm.TU.supercontig_18.116, evm.TU.supercontig_5.358, evm.TU.contig_38244, evm.TU.supercontig_285.2, evm.TU.supercontig_209.38, evm.TU.supercontig_53.99, evm.TU.supercontig_169.22, evm.TU.supercontig_3466.1, evm.TU.supercontig_2858.1, evm.TU.supercontig_12.219, evm.TU.supercontig_367.2, evm.TU.contig_40446, evm.TU.supercontig_895.2, evm.TU.supercontig_111.16, evm.TU.supercontig_464.1, evm.TU.supercontig_9.363, evm.TU.supercontig_1467.2, evm.TU.supercontig_48.185,
evm.TU.supercontig_135.43, evm.TU.supercontig_2.84, evm.TU.supercontig_78.23, evm.TU.supercontig_12.261, evm.TU.supercontig_115.47, evm.TU.supercontig_27.89, evm.TU.supercontig_51.106, evm.TU.supercontig_54.85, evm.TU.supercontig_3.350, evm.TU.supercontig_78.71, evm.TU.supercontig_116.82, evm.TU.supercontig_6.185, evm.TU.supercontig_83.44, evm.TU.supercontig_36.77, evm.TU.supercontig_34.142, gevm.TU.contig_27491.1, evm.TU.supercontig_21.135, evm.TU.supercontig_64.111, evm.TU.supercontig_42.187, evm.TU.supercontig_4.137, evm.TU.supercontig_12.248, evm.TU.supercontig_29.112, evm.TU.supercontig_81.109, evm.TU.supercontig_119.66, evm.TU.supercontig_12.77,
evm.TU.contig_32761, evm.TU.supercontig_107.106, evm.TU.supercontig_162.12, evm.TU.supercontig_58.64, evm.TU.supercontig_116.17, evm.TU.supercontig_1.331, evm.TU.supercontig_130.35, evm.TU.supercontig_37.64, evm.TU.supercontig_46.171, evm.TU.supercontig_132.29, evm.TU.supercontig_80.59, evm.TU.supercontig_51.21, evm.TU.supercontig_6.349, evm.TU.supercontig_142.2, evm.TU.supercontig_62.34, evm.TU.supercontig_85.50, evm.TU.supercontig_2259.1, evm.TU.supercontig_2033.1
